RNA biosynthesis > transcriptional activation > C3H zinc finger transcription factor
Galdieria sulphuraria, MapMan bin assignment (Mercator4 X4, Ensembl Plants 39)

Identifier: 15.7.16
Parent bin: RNA biosynthesis > transcriptional activation

Genes assigned to this bin (6):
Gasu_61560 Gasu_18820 Gasu_51590 Gasu_56630 Gasu_06330 Gasu_54450
